One subsystem of Mariniplasma_anaerobium (FreilichLab/Supplementary_methanogenesis), a genome-scale metabolic model of Mariniplasma anaerobium: 5 reactions and 3 genes.
The model file names no subsystems; reactions are grouped by the subsystem or pathway that their identifiers have in BiGG, VMH, KEGG or MetaCyc, so a group may be only a fragment of its pathway.

reaction | equation | compartment | EC | gene rule | PMID
L aspartate 1 carboxy lyase beta alanine forming | H+ + L-Aspartate → beta-Alanine + CO2 | cytosol_0 | 4.1.1.11, 4.1.1.15 | fig_6666666_941704_peg_1649 | -
Pantoate beta alanine ligase AMP forming | beta-Alanine + ATP + Pantoate → PPi + PAN + AMP | cytosol_0 | 6.3.2.1 | - | -
3 aminopropanal NAD plus oxidoreductase | beta-Alanine + NADH + 2 H+ ⇌ H2O + NAD + 3-Aminopropanal | cytosol_0 | 1.2.1.-, 1.2.1.19, 1.2.1.3 | fig_6666666_941704_peg_1675 | -
primary amine oxidase | NH3 + 3-Aminopropanal + H2O2 → H2O + 1,3-Propanediamine + O2 | cytosol_0 | 1.4.3.21, 1.4.3.22, 1.4.3.6 | - | -
rxn02261 | CoA + Hydracrylic acid + H+ ⇌ H2O + 3-Hydroxypropanoyl-CoA | cytosol_0 | 3.1.2.4 | fig_6666666_941704_peg_1701 | -

Genes: fig_6666666_941704_peg_1675, fig_6666666_941704_peg_1649, fig_6666666_941704_peg_1701

Subsystem: beta-Alanine metabolism